Glycolate biosynthesis in Brevundimonas viscosa

Class: Organic acid metabolism. Proteins placed by automatic annotation (unreviewed entries).

Sub-pathway: glycolate from 2-phosphoglycolate
Step 1 of 1: phosphoglycolate phosphatase (EC 3.1.3.18). Genes: SAMN05192570_1322 (A0A1I6PVJ3)
  2-phosphoglycolate + H2O = glycolate + phosphate [RHEA:14369]
